# Phaeobacter inhibens P51

Carbohydrate-active enzymes of this genome, by CAZy family (locus or protein name [GenBank protein]).
Taxonomy ID: 221822
Lineage: cellular organisms; Bacteria; Pseudomonadati; Pseudomonadota; Alphaproteobacteria; Rhodobacterales; Roseobacteraceae; Phaeobacter
Glycoside Hydrolases (GH) in 24 proteins; GlycosylTransferases (GT) in 55 proteins; Carbohydrate Esterases (CE) in 4 proteins; Carbohydrate-Binding Modules (CBM) in 4 proteins

GH1 (1): PhaeoP51_00729 (BglA) [AUQ61745.1]
GH3 (1): PhaeoP51_01071 [AUQ62073.1]
GH13 (1): PhaeoP51_00734 (AglA) [AUQ61750.1]
GH16 (1): PhaeoP51_03627 [AUQ64555.1]
GH18+CE4+GT2 (1): PhaeoP51_00141 [AUQ61167.1]
GH23 (4): PhaeoP51_00559 [AUQ61577.1]; PhaeoP51_01848 [AUQ62833.1]; PhaeoP51_01444 [AUQ62437.1]; PhaeoP51_02761 [AUQ63713.1]
GH24 (1): PhaeoP51_01349 (RrrD) [AUQ62344.1]
GH25 (1): PhaeoP51_02870 [AUQ63821.1]
GH36 (1): PhaeoP51_00681 (RafA) [AUQ61698.1]
GH42 (1): PhaeoP51_00675 (BgaB) [AUQ61692.1]
GH102 (1): PhaeoP51_03427 [AUQ64359.1]
GH103 (5): PhaeoP51_03690 [AUQ64618.1]; PhaeoP51_03702 [AUQ64630.1]; PhaeoP51_03618 [AUQ64546.1]; PhaeoP51_03084 [AUQ64029.1]; PhaeoP51_01233 [AUQ62230.1]
GH108 (1): PhaeoP51_01736 [AUQ62723.1]
GH186 (1): PhaeoP51_01214 (MdoG) [AUQ62211.1]
GH188 (1): PhaeoP51_01289 [AUQ62285.1]
GHnc (2): PhaeoP51_03542 [AUQ64473.1]; PhaeoP51_03237 [AUQ64173.1]
GT1 (2): PhaeoP51_00379 [AUQ61400.1]; PhaeoP51_00375 [AUQ61396.1]
GT2 (16): PhaeoP51_03883 [AUQ64810.1]; PhaeoP51_03629 [AUQ64557.1]; PhaeoP51_03635 [AUQ64563.1]; PhaeoP51_03630 [AUQ64558.1]; PhaeoP51_03634 [AUQ64562.1]; PhaeoP51_03889 [AUQ64816.1]; PhaeoP51_00166 [AUQ61190.1]; PhaeoP51_02657 [AUQ63615.1]; PhaeoP51_01683 [AUQ62672.1]; PhaeoP51_00607 [AUQ61625.1]; PhaeoP51_00480 [AUQ61498.1]; PhaeoP51_01213 (MdoH) [AUQ62210.1]; PhaeoP51_00449 [AUQ61467.1]; PhaeoP51_00481 [AUQ61499.1]; PhaeoP51_00476 [AUQ61494.1]; PhaeoP51_00471 [AUQ61489.1]
GT4 (6): PhaeoP51_03918 [AUQ64845.1]; PhaeoP51_03890 [AUQ64817.1]; PhaeoP51_00967 (LpcC) [AUQ61970.1]; PhaeoP51_00377 (fragment) [AUQ61398.1]; PhaeoP51_00470 [AUQ61488.1]; PhaeoP51_00378 (WcaL) [AUQ61399.1]
GT11 (1): PhaeoP51_03212 [AUQ64148.1]
GT14 (2): PhaeoP51_02817 [AUQ63769.1]; PhaeoP51_03566 [AUQ64497.1]
GT19 (1): PhaeoP51_01464 (LpxB) [AUQ62457.1]
GT25 (1): PhaeoP51_03207 [AUQ64143.1]
GT26 (1): PhaeoP51_00479 (fragment) [AUQ61497.1]
GT28 (1): PhaeoP51_00911 (MurG) [AUQ61914.1]
GT30 (2): PhaeoP51_03256 [AUQ64192.1]; PhaeoP51_00968 (WaaA) [AUQ61971.1]
GT32+GTnc (1): PhaeoP51_02228 [AUQ63199.1]
GT41 (3): PhaeoP51_01580 [AUQ62572.1]; PhaeoP51_03030 [AUQ63976.1]; PhaeoP51_01775 [AUQ62762.1]
GT51 (5): PhaeoP51_03583 [AUQ64512.1]; PhaeoP51_00082 [AUQ61108.1]; PhaeoP51_02012 (Mrca_2) [AUQ62992.1]; PhaeoP51_01995 (Mrca_1) [AUQ62975.1]; PhaeoP51_02804 [AUQ63756.1]
GT107+GT107 (1): PhaeoP51_00837 (KpsC) [AUQ61848.1]
GT119 (2): PhaeoP51_02522 (MrdB) [AUQ63483.1]; PhaeoP51_00910 (FtsW) [AUQ61913.1]
GTnc (8): PhaeoP51_03636 (ExoL) [AUQ64564.1]; PhaeoP51_03780 [AUQ64707.1]; PhaeoP51_01046 [AUQ62049.1]; PhaeoP51_01161 [AUQ62158.1]; PhaeoP51_03565 [AUQ64496.1]; PhaeoP51_02378 [AUQ63346.1]; PhaeoP51_03351 [AUQ64283.1]; PhaeoP51_02229 [AUQ63200.1]
CE4 (1): PhaeoP51_00488 [AUQ61506.1]
CE9 (1): PhaeoP51_02661 (NagA) [AUQ63619.1]
CE11 (1): PhaeoP51_00920 (LpxC) [AUQ61923.1]
CBM50 (3): PhaeoP51_00029 [AUQ61061.1]; PhaeoP51_00030 [AUQ61062.1]; PhaeoP51_01915 [AUQ62897.1]
CBM50+CBM50 (1): PhaeoP51_01026 [AUQ62029.1]